Peptidoglycan biosynthesis in Streptococcus cuniculi

Class: Cell wall biogenesis. Proteins placed by automatic annotation (unreviewed entries).

Member: tetrahydrofolate synthase (EC 6.3.2.17). Genes: BU202_07465 (A0A1Q8E6T3)
  (6S)-5,6,7,8-tetrahydrofolyl-(gamma-L-Glu)(n) + L-glutamate + ATP = (6S)-5,6,7,8-tetrahydrofolyl-(gamma-L-Glu)(n+1) + ADP + phosphate + H(+) [RHEA:10580]
Member: D-alanine--D-alanine ligase (EC 6.3.2.4). Genes: ddl (BU202_03600, A0A1Q8E8G7)
  2 D-alanine + ATP = D-alanyl-D-alanine + ADP + phosphate + H(+) [RHEA:11224]
Member: UDP-N-acetylmuramate dehydrogenase (EC 1.3.1.98). Genes: murB (BU202_01805, A0A1Q8E9A6)
  UDP-N-acetyl-alpha-D-muramate + NADP(+) = UDP-N-acetyl-3-O-(1-carboxyvinyl)-alpha-D-glucosamine + NADPH + H(+) [RHEA:12248]
Member: glutamate racemase (EC 5.1.1.3). Genes: murI (BU202_04115, A0A1Q8E8R2)
  L-glutamate = D-glutamate [RHEA:12813]
Member: UDP-N-acetylmuramoyl-L-alanine--D-glutamate ligase (EC 6.3.2.9). Genes: murD (BU202_01355, A0A1Q8EAX3)
  UDP-N-acetyl-alpha-D-muramoyl-L-alanine + D-glutamate + ATP = UDP-N-acetyl-alpha-D-muramoyl-L-alanyl-D-glutamate + ADP + phosphate + H(+) [RHEA:16429]
Member: UDP-N-acetylmuramoyl-L-alanyl-D-glutamate--L-lysine ligase (EC 6.3.2.7). Genes: murE (BU202_00735, A0A1Q8EAM5)
  UDP-N-acetyl-alpha-D-muramoyl-L-alanyl-D-glutamate + L-lysine + ATP = UDP-N-acetyl-alpha-D-muramoyl-L-alanyl-gamma-D-glutamyl-L-lysine + ADP + phosphate + H(+) [RHEA:17969]
Member: UDP-N-acetylglucosamine 1-carboxyvinyltransferase (EC 2.5.1.7). Genes: murA (BU202_10140, A0A1Q8E578), murA (BU202_00550, A0A1Q8EAK4)
  phosphoenolpyruvate + UDP-N-acetyl-alpha-D-glucosamine = UDP-N-acetyl-3-O-(1-carboxyvinyl)-alpha-D-glucosamine + phosphate [RHEA:18681]
Member: phospho-N-acetylmuramoyl-pentapeptide-transferase (EC 2.7.8.13). Genes: mraY (BU202_04465, A0A1Q8E8X7)
  UDP-N-acetyl-alpha-D-muramoyl-L-alanyl-gamma-D-glutamyl-L-lysyl-D-alanyl-D-alanine + di-trans,octa-cis-undecaprenyl phosphate = Mur2Ac(oyl-L-Ala-gamma-D-Glu-L-Lys-D-Ala-D-Ala)-di-trans,octa-cis-undecaprenyl diphosphate + UMP [RHEA:21920]
Member: undecaprenyldiphospho-muramoylpentapeptide beta-N-acetylglucosaminyltransferase (EC 2.4.1.227). Genes: murG (BU202_01350, A0A1Q8EAZ2)
  Mur2Ac(oyl-L-Ala-gamma-D-Glu-L-Lys-D-Ala-D-Ala)-di-trans,octa-cis-undecaprenyl diphosphate + UDP-N-acetyl-alpha-D-glucosamine = beta-D-GlcNAc-(1->4)-Mur2Ac(oyl-L-Ala-gamma-D-Glu-L-Lys-D-Ala-D-Ala)-di-trans,octa-cis-undecaprenyl diphosphate + UDP + H(+) [RHEA:23192]
Member: UDP-N-acetylmuramate--L-alanine ligase (EC 6.3.2.8). Genes: murC (BU202_04385, A0A1Q8E8W8)
  UDP-N-acetyl-alpha-D-muramate + L-alanine + ATP = UDP-N-acetyl-alpha-D-muramoyl-L-alanine + ADP + phosphate + H(+) [RHEA:23372]
Member: UDP-N-acetylmuramoyl-tripeptide--D-alanyl-D-alanine ligase (EC 6.3.2.10). Genes: murF (BU202_03580, A0A1Q8E8H8)
  D-alanyl-D-alanine + UDP-N-acetyl-alpha-D-muramoyl-L-alanyl-gamma-D-glutamyl-meso-2,6-diaminopimelate + ATP = UDP-N-acetyl-alpha-D-muramoyl-L-alanyl-gamma-D-glutamyl-meso-2,6-diaminopimeloyl-D-alanyl-D-alanine + ADP + phosphate + H(+) [RHEA:28374]
  UDP-N-acetyl-alpha-D-muramoyl-L-alanyl-gamma-D-glutamyl-L-lysine + D-alanyl-D-alanine + ATP = UDP-N-acetyl-alpha-D-muramoyl-L-alanyl-gamma-D-glutamyl-L-lysyl-D-alanyl-D-alanine + ADP + phosphate + H(+) [RHEA:16085]
Member: lipid II isoglutaminyl synthase (glutamine-hydrolyzing) (EC 6.3.5.13); glutaminase (EC 3.5.1.2). Genes: gatD (BU202_03255, A0A1Q8EA27)
  beta-D-GlcNAc-(1->4)-Mur2Ac(oyl-L-Ala-gamma-D-Glu-L-Lys-D-Ala-D-Ala)-di-trans,octa-cis-undecaprenyl diphosphate + L-glutamine + ATP + H2O = beta-D-GlcNAc-(1->4)-Mur2Ac(oyl-L-Ala-D-isoglutaminyl-L-Lys-D-Ala-D-Ala)-di-trans,octa-cis-undecaprenyl diphosphate + L-glutamate + ADP + phosphate + H(+) [RHEA:57928]
  L-glutamine + H2O = L-glutamate + NH4(+) [RHEA:15889]
Member: lipid II isoglutaminyl synthase (glutamine-hydrolyzing) (EC 6.3.5.13). Genes: murT (BU202_03250, A0A1Q8EA61)
  beta-D-GlcNAc-(1->4)-Mur2Ac(oyl-L-Ala-gamma-D-Glu-L-Lys-D-Ala-D-Ala)-di-trans,octa-cis-undecaprenyl diphosphate + L-glutamine + ATP + H2O = beta-D-GlcNAc-(1->4)-Mur2Ac(oyl-L-Ala-D-isoglutaminyl-L-Lys-D-Ala-D-Ala)-di-trans,octa-cis-undecaprenyl diphosphate + L-glutamate + ADP + phosphate + H(+) [RHEA:57928]
  beta-D-GlcNAc-(1->4)-Mur2Ac(oyl-L-Ala-gamma-D-O-P-Glu-L-Lys-D-Ala-D-Ala)-di-trans,octa-cis-undecaprenyl diphosphate + NH4(+) = beta-D-GlcNAc-(1->4)-Mur2Ac(oyl-L-Ala-D-isoglutaminyl-L-Lys-D-Ala-D-Ala)-di-trans,octa-cis-undecaprenyl diphosphate + phosphate + H(+) [RHEA:57932]
  beta-D-GlcNAc-(1->4)-Mur2Ac(oyl-L-Ala-gamma-D-Glu-L-Lys-D-Ala-D-Ala)-di-trans,octa-cis-undecaprenyl diphosphate + ATP = beta-D-GlcNAc-(1->4)-Mur2Ac(oyl-L-Ala-gamma-D-O-P-Glu-L-Lys-D-Ala-D-Ala)-di-trans,octa-cis-undecaprenyl diphosphate + ADP [RHEA:59488]
Other members. Genes: BU202_10015 (A0A1Q8E5B8)
